Organism: Vibrio ezurae NBRC 102218. Proteins placed by automatic annotation (unreviewed entries).

Sub-pathway: glycine from L-threonine
Step 1 of 2: L-threonine 3-dehydrogenase (EC 1.1.1.103). Genes: tdh (VEZ01S_22_00400, U3B3J6)
  L-threonine + NAD(+) = (2S)-2-amino-3-oxobutanoate + NADH + H(+) [RHEA:13161]
Step 2 of 2: glycine C-acetyltransferase (EC 2.3.1.29). Genes: kbl (VEZ01S_22_00390, U3AJC8)
  glycine + acetyl-CoA = (2S)-2-amino-3-oxobutanoate + CoA [RHEA:20736]

Pathway: L-threonine degradation via oxydo-reductase pathway (amino-acid degradation) in Vibrio ezurae NBRC 102218.
